A KEGG organism pathway
Organism: Flavobacterium davisii (Prokaryotes > Bacteria > Bacteroidota > Flavobacterium)
Derived from the reference map by orthology, which does not show that the pathway is active here.
Only part of this genome's gene assignments is listed here.

## Reaction sequence 1 (genes listed for only part of it)
1. L-Glutamate => L-Glutamyl-tRNA(Glu). Reaction R05578.
2. L-Glutamyl-tRNA(Glu) => (S)-4-Amino-5-oxopentanoate. L-Glutamyl-tRNA(Glu) + NADPH + H+ <=> (S)-4-Amino-5-oxopentanoate + tRNA(Glu) + NADP+ (R04109, EC 1.2.1.70). Catalysed by glutamyl-tRNA reductase: hemA (JJC05_07555).
3. (S)-4-Amino-5-oxopentanoate => 5-Aminolevulinate. 5-Aminolevulinate <=> (S)-4-Amino-5-oxopentanoate (R02272, EC 5.4.3.8). Catalysed by glutamate-1-semialdehyde 2,1-aminomutase: hemL (JJC05_12065).
4. 5-Aminolevulinate => Porphobilinogen. Reaction R00036.
5. Porphobilinogen => Hydroxymethylbilane. 4 Porphobilinogen + H2O <=> Hydroxymethylbilane + 4 Ammonia (R00084, EC 2.5.1.61). Catalysed by hydroxymethylbilane synthase: hemC (JJC05_07560).
6. Hydroxymethylbilane => Uroporphyrinogen III. Reaction R03165.
7. Uroporphyrinogen III => Coproporphyrinogen III. Uroporphyrinogen III <=> Coproporphyrinogen III + 4 CO2 (R03197, EC 4.1.1.37). Catalysed by uroporphyrinogen decarboxylase: hemE (JJC05_07570).
8. Coproporphyrinogen III => Protoporphyrinogen IX. Coproporphyrinogen III + Oxygen <=> Protoporphyrinogen IX + 2 CO2 + 2 H2O (R03220, EC 1.3.3.3). Catalysed by coproporphyrinogen III oxidase: hemF (JJC05_07580).
9. Protoporphyrinogen IX => Protoporphyrin. Reaction R03222 or R09489 or R12605.
10. Protoporphyrin => Heme. Protoporphyrin + Fe2+ <=> Heme + 2 H+ (R00310, EC 4.98.1.1). Catalysed by protoporphyrin/coproporphyrin ferrochelatase: hemH (JJC05_07545).

## Reaction sequence 2 (genes listed for only part of it)
1. L-Glutamyl-tRNA(Glu) => (S)-4-Amino-5-oxopentanoate. Reaction R04109 (hemA), as in step 2 of reaction sequence 1.
2. (S)-4-Amino-5-oxopentanoate => 5-Aminolevulinate. Reaction R02272 (hemL), as in step 3 of reaction sequence 1.
3. 5-Aminolevulinate => Porphobilinogen. Reaction R00036.
4. Porphobilinogen => Hydroxymethylbilane. Reaction R00084 (hemC), as in step 5 of reaction sequence 1.
5. Hydroxymethylbilane => Uroporphyrinogen III. Reaction R03165.
6. Uroporphyrinogen III => Precorrin 2. 2 S-Adenosyl-L-methionine + Uroporphyrinogen III <=> 2 S-Adenosyl-L-homocysteine + Precorrin 2 (R03194, EC 2.1.1.107). Catalysed by uroporphyrin-III C-methyltransferase / precorrin-2 dehydrogenase / sirohydrochlorin ferrochelatase: cobA (JJC05_05975); uroporphyrin-III C-methyltransferase: cobA (JJC05_14980).
7. Precorrin 2 => Sirohydrochlorin. Precorrin 2 + NAD+ <=> Sirohydrochlorin + NADH + H+ (R03947, EC 1.3.1.76). Catalysed by uroporphyrin-III C-methyltransferase / precorrin-2 dehydrogenase / sirohydrochlorin ferrochelatase: cobA.
8. Sirohydrochlorin => Siroheme. Siroheme + 2 H+ <=> Fe2+ + Sirohydrochlorin (R02864, EC 4.99.1.4). Catalysed by uroporphyrin-III C-methyltransferase / precorrin-2 dehydrogenase / sirohydrochlorin ferrochelatase: cobA.

## Further reactions
* Cobalt-sirohydrochlorin => Cobalt-factor III. Cobalt-sirohydrochlorin + S-Adenosyl-L-methionine <=> Cobalt-factor III + S-Adenosyl-L-homocysteine (R05808, EC 2.1.1.151). Catalysed by precorrin-2/cobalt-factor-2 C20-methyltransferase: cobI (JJC05_14995).
* Cobalt-dihydro-precorrin 6 => Cobalt-precorrin 7. Cobalt-dihydro-precorrin 6 + S-Adenosyl-L-methionine <=> Cobalt-precorrin 7 + S-Adenosyl-L-homocysteine + CO2 (R07774, EC 2.1.1.196). Catalysed by precorrin-6B C5,15-methyltransferase / cobalt-precorrin-6B C5,C15-methyltransferase: cbiE (JJC05_15020).
* Cobalt-precorrin 7 => Cobalt-precorrin 8. Cobalt-precorrin 7 + S-Adenosyl-L-methionine <=> Cobalt-precorrin 8 + S-Adenosyl-L-homocysteine (R07775, EC 2.1.1.289). Catalysed by precorrin-6B C5,15-methyltransferase / cobalt-precorrin-6B C5,C15-methyltransferase: cbiE.
* Precorrin 2 => Precorrin 3A. S-Adenosyl-L-methionine + Precorrin 2 <=> S-Adenosyl-L-homocysteine + Precorrin 3A + H+ (R03948, EC 2.1.1.130). Catalysed by precorrin-2/cobalt-factor-2 C20-methyltransferase: cobI.
* Precorrin 6Y => Precorrin 8X. 2 S-Adenosyl-L-methionine + Precorrin 6Y <=> 2 S-Adenosyl-L-homocysteine + Precorrin 8X + CO2 (R05149, EC 2.1.1.132). Catalysed by precorrin-6B C5,15-methyltransferase / cobalt-precorrin-6B C5,C15-methyltransferase: cbiE.
* Adenosyl cobyrinate hexaamide => Adenosyl cobinamide. ATP + Adenosyl cobyrinate hexaamide + (R)-1-Aminopropan-2-ol <=> ADP + Orthophosphate + Adenosyl cobinamide (R07302, EC 6.3.1.10). Catalysed by adenosylcobinamide-phosphate synthase: cobD (JJC05_14955).
* Adenosyl cobyrinate hexaamide => Adenosyl cobinamide phosphate. Adenosyl cobyrinate hexaamide + D-1-Aminopropan-2-ol O-phosphate + ATP <=> Adenosyl cobinamide phosphate + ADP + Orthophosphate (R06529, EC 6.3.1.10). Catalysed by adenosylcobinamide-phosphate synthase: cobD.
* Dimethylbenzimidazole => N1-(5-Phospho-alpha-D-ribosyl)-5,6-dimethylbenzimidazole. Nicotinate D-ribonucleotide + Dimethylbenzimidazole <=> Nicotinate + N1-(5-Phospho-alpha-D-ribosyl)-5,6-dimethylbenzimidazole + H+ (R04148, EC 2.4.2.21). Catalysed by nicotinate-nucleotide--dimethylbenzimidazole phosphoribosyltransferase: cobT (JJC05_12900).
* Coproporphyrin III => Fe-coproporphyrin III. Fe-coproporphyrin III + 2 H+ <=> Coproporphyrin III + Fe2+ (R11329, EC 4.99.1.9). Catalysed by protoporphyrin/coproporphyrin ferrochelatase: hemH.
* Uroporphyrinogen I => Coproporphyrinogen I. Uroporphyrinogen I <=> Coproporphyrinogen I + 4 CO2 (R04972, EC 4.1.1.37). Catalysed by uroporphyrinogen decarboxylase: hemE.

This pathway is Porphyrin metabolism - Flavobacterium davisii.
KEGG pathway fdv00860
Class: Metabolism > Metabolism of cofactors and vitamins

Porphyrins are a group of chemical compounds with the backbone ring structure consisting of four linked pyrrole units. Metal complexes of porphyrins, as well as those of corrinoids with the one-carbon shorter ring structure, play important biological roles. They include iron-containing heme, magnesium-containing chlorophyll, nickel-containing coenzyme F430 and cobalt-containing cobamide (such as vitamin B12 coenzyme) as shown in this map.
